One subsystem of EMBL GEMs Mycoplasma putrefaciens KS1, a genome-scale metabolic model of Mycoplasma putrefaciens KS1: 7 reactions and 5 genes.
The model file names no subsystems; reactions are grouped by the subsystem or pathway that their identifiers have in BiGG, VMH, KEGG or MetaCyc, so a group may be only a fragment of its pathway.

- D-Glucose 6-phosphate <-> Beta D glucose 6 phosphate in the cytosol. Glucose 6 phosphate isomerase (EC 5.3.1.9), encoded by WP_014035009.1.
- Alpha-D-Ribose 5-phosphate <-> D-Ribulose 5-phosphate in the cytosol. Ribose-5-phosphate isomerase (EC 5.3.1.6), encoded by WP_014034830.1.
- D-Ribulose 5-phosphate <-> D-Xylulose 5-phosphate in the cytosol. Ribulose 5-phosphate 3-epimerase (EC 5.1.3.1), encoded by WP_014034965.1.
- Alpha-D-Ribose 5-phosphate + D-Xylulose 5-phosphate <-> Glyceraldehyde 3-phosphate + Sedoheptulose 7-phosphate in the cytosol. Transketolase (EC 2.2.1.1), encoded by WP_014035179.1.
- D-Erythrose 4-phosphate + D-Xylulose 5-phosphate <-> D-Fructose 6-phosphate + Glyceraldehyde 3-phosphate in the cytosol. Transketolase (EC 2.2.1.1), encoded by WP_014035179.1.
- ATP + Sedoheptulose 7-phosphate -> ADP + H+ + Sedoheptulose 1,7-bisphosphate in the cytosol. Phosphofructokinase (s7p) (EC 2.7.1.11), encoded by WP_014035278.1.
- Sedoheptulose 1,7-bisphosphate <-> Dihydroxyacetone phosphate + D-Erythrose 4-phosphate in the cytosol. Sedoheptulose 1,7-bisphosphate D-glyceraldehyde-3-phosphate-lyase (EC 4.1.2.13), no gene assigned.

Genes: WP_014035009.1, WP_014035278.1, WP_014034965.1, WP_014034830.1, WP_014035179.1

Subsystem: Pentose phosphate pathway